Pyrimidine metabolism in Candidatus Solibacter usitatus Ellin6076
Subsystem of KBase model GCF_000014905.1, a genome-scale metabolic model of Candidatus Solibacter usitatus Ellin6076. It holds 46 reactions and 38 genes.
The model file names no subsystems; reactions are grouped by the subsystem or pathway that their identifiers have in BiGG, VMH, KEGG or MetaCyc, so a group may be only a fragment of its pathway.

reaction | equation | compartment | EC | gene rule | PMID
rxn00364_c0: ATP:CMP phosphotransferase | ATP + CMP + H+ <-> ADP + CDP | cytosol | 2.7.4.14, 2.7.4.25 | ACID_RS00265 and ACID_RS32335 | -
rxn00409_c0: ATP:CDP phosphotransferase | ATP + CDP <-> ADP + CTP | cytosol | 2.7.4.6 | ACID_RS17265 | -
rxn00410_c0: UTP:ammonia ligase(ADP-forming) | ATP + NH3 + UTP <-> ADP + Phosphate + CTP + 2 H+ | cytosol | 6.3.4.2 | ACID_RS06015 and ACID_RS31730 | -
rxn01219_c0: ATP:dCMP phosphotransferase | ATP + H+ + dCMP <-> ADP + dCDP | cytosol | 2.7.4.14, 2.7.4.25 | ACID_RS32335 and ACID_RS00265 | -
rxn01673_c0: ATP:dCDP phosphotransferase | ATP + dCDP <-> ADP + dCTP | cytosol | 2.7.4.6 | ACID_RS17265 | -
rxn01218_c0: 2'-Deoxycytidine 5'-monophosphate phosphohydrolase | H2O + dCMP -> Phosphate + Deoxycytidine | cytosol | 3.1.3.-, 3.1.3.5 | ACID_RS06575 and ACID_RS13450 | -
rxn01800_c0: Deoxycytidine aminohydrolase | H2O + H+ + Deoxycytidine -> NH3 + Deoxyuridine | cytosol | 3.5.4.14, 3.5.4.5 | ACID_RS26655 | -
rxn01518_c0: ATP:deoxyuridine 5'-phosphotransferase | ATP + Deoxyuridine <-> ADP + H+ + dUMP | cytosol | 2.7.1.21 | ACID_RS16355 | -
rxn01217_c0: dCMP aminohydrolase | H2O + H+ + dCMP <-> NH3 + dUMP | cytosol | 3.5.4.12 | ACID_RS13280 | -
rxn01521_c0: 2'-Deoxyuridine 5'-monophosphate phosphohydrolase | H2O + dUMP -> Phosphate + Deoxyuridine | cytosol | 3.1.3.5 | ACID_RS06575 and ACID_RS13450 | -
rxn01799_c0: deoxyuridine:orthophosphate 2-deoxy-D-ribosyltransferase | Phosphate + Deoxyuridine <-> Uracil + deoxyribose-1-phosphate | cytosol | 2.4.2.1, 2.4.2.23, 2.4.2.3 | ACID_RS26650 or ACID_RS26640 | -
rxn00776_c0: uracil hydro-lyase (adding D-ribose 5-phosphate;pseudouridine-5'-phosphate-forming) | Uracil + ribose-5-phosphate -> H2O + Pseudouridine 5'-phosphate | cytosol | 3.2.-.-, 4.2.1.70 | (ACID_RS25460 and ACID_RS32160) or (ACID_RS20880 and ACID_RS37115 and ACID_RS33150) | -
rxn00711_c0: UMP:diphosphate phospho-alpha-D-ribosyltransferase | Uracil + PRPP -> PPi + H+ + UMP | cytosol | 2.4.2.9 | ACID_RS28070 | -
rxn00708_c0: Uridine 5'-monophosphate phosphohydrolase | H2O + UMP -> Phosphate + Uridine | cytosol | 3.1.3.5 | ACID_RS06575 and ACID_RS13450 | -
rxn01366_c0: Uridine:phosphate alpha-D-ribosyltransferase | Phosphate + Uridine <-> Uracil + Ribose 1-phosphate | cytosol | 2.4.2.2, 2.4.2.3 | ACID_RS26640 | -
rxn00720_c0: 5,6-Dihydrouracil:NADP+ oxidoreductase | NADP + Hydrouracil <-> NADPH + H+ + Uracil | cytosol | 1.3.1.2 | ACID_RS39155 | -
rxn01648_c0: Cytidine:orthophosphate alpha-D-ribosyltransferase | Phosphate + Cytidine <-> Cytosine + Ribose 1-phosphate | cytosol | 2.4.2.2 | ACID_RS26640 | -
rxn00713_c0: GTP:uridine 5'-phosphotransferase | GTP + Uridine <-> GDP + H+ + UMP | cytosol | 2.7.1.48 | ACID_RS16275 | -
rxn00709_c0: ATP:uridine 5'-phosphotransferase | ATP + Uridine <-> ADP + H+ + UMP | cytosol | 2.7.1.48 | ACID_RS16275 | -
rxn00715_c0: ITP:uridine 5'-phosphotransferase | ITP + Uridine <-> H+ + IDP + UMP | cytosol | 2.7.1.48 | ACID_RS16275 | -
rxn00707_c0: ITP:cytidine 5'-phosphotransferase | ITP + Cytidine <-> CMP + H+ + IDP | cytosol | 2.7.1.48 | ACID_RS32335 and ACID_RS00265 | -
rxn01368_c0: Cytidine aminohydrolase | H2O + H+ + Cytidine <-> NH3 + Uridine | cytosol | 3.5.4.5 | ACID_RS26655 | -
rxn01520_c0: 5,10-Methylenetetrahydrofolate:dUMP C-methyltransferase | 5-10-Methylenetetrahydrofolate + dUMP -> dTMP + Dihydrofolate | cytosol | 2.1.1.45 | - | -
rxn01145_c0: Thymidylate 5'-phosphohydrolase | H2O + dTMP -> Phosphate + Thymidine | cytosol | 3.1.3.35, 3.1.3.5 | ACID_RS06575 and ACID_RS13450 | -
rxn01143_c0: ATP:thymidine 5'-phosphotransferase | ATP + Thymidine <-> ADP + H+ + dTMP | cytosol | 2.7.1.21 | ACID_RS16355 | -
rxn01513_c0: ATP:dTMP phosphotransferase | ATP + H+ + dTMP <-> ADP + dTDP | cytosol | 2.7.4.12, 2.7.4.13, 2.7.4.9 | ACID_RS37440 and ACID_RS20615 | -
rxn01512_c0: ATP:dTDP phosphotransferase | ATP + dTDP <-> ADP + TTP | cytosol | 2.7.4.6 | ACID_RS17265 | -
rxn01362_c0: Orotidine-5'-phosphate:diphosphate phospho-alpha-D-ribosyl-transferase | PRPP + Orotate -> PPi + H+ + Orotidylic acid | cytosol | 2.4.2.10 | ACID_RS25455 and ACID_RS37220 | -
rxn00710_c0: orotidine-5'-phosphate carboxy-lyase (UMP-forming) | H+ + Orotidylic acid -> CO2 + UMP | cytosol | 4.1.1.23 | ACID_RS24105 | -
rxn01465_c0: (S)-Dihydroorotate amidohydrolase | H2O + S-Dihydroorotate <-> H+ + N-Carbamoyl-L-aspartate | cytosol | 3.5.2.3 | ACID_RS31390 and ACID_RS28080 | -
rxn00363_c0: Cytidine-5'-monophosphate phosphohydrolase | H2O + CMP -> Phosphate + Cytidine | cytosol | 3.1.3.5, 3.1.3.91 | ACID_RS06575 and ACID_RS13450 | -
rxn00369_c0: GTP:cytidine 5'-phosphotransferase | GTP + Cytidine <-> GDP + CMP + H+ | cytosol | 2.7.1.-, 2.7.1.48 | ACID_RS16275 | -
rxn00365_c0: ATP:cytidine 5'-phosphotransferase | ATP + Cytidine <-> ADP + CMP + H+ | cytosol | 2.7.1.-, 2.7.1.213, 2.7.1.48 | ACID_RS16275 | -
rxn00368_c0: UTP:cytidine 5'-phosphotransferase | UTP + Cytidine <-> UDP + CMP + H+ | cytosol | 2.7.1.48 | ACID_RS16275 | -
rxn01678_c0: ATP:dUDP phosphotransferase | ATP + dUDP <-> ADP + dUTP | cytosol | 2.7.4.6 | ACID_RS17265 | -
rxn01519_c0: dUTP nucleotidohydrolase | H2O + dUTP -> PPi + 2 H+ + dUMP | cytosol | 3.6.1.19, 3.6.1.23 | ACID_RS02110 | -
rxn00414_c0: hydrogen-carbonate:L-glutamine amido-ligase (ADP-forming, carbamate-phosphorylating) | H2O + 2 ATP + L-Glutamine + H2CO3 -> 2 ADP + Phosphate + L-Glutamate + 2 H+ + Carbamoylphosphate | cytosol | 6.3.5.5 | ACID_RS12235 and ACID_RS12230 | -
rxn01018_c0: Carbamoyl-phosphate:L-aspartate carbamoyltransferase | L-Aspartate + Carbamoylphosphate -> Phosphate + H+ + N-Carbamoyl-L-aspartate | cytosol | 2.1.3.2 | ACID_RS28075 | -
rxn01626_c0: 5,6-Dihydrouracil amidohydrolase | H2O + Hydrouracil -> H+ + 3-Ureidopropanoate | cytosol | 3.5.2.2 | ACID_RS39150 | -
rxn00654_c0: N-Carbamoyl-beta-alanine amidohydrolase | H2O + 2 H+ + 3-Ureidopropanoate -> CO2 + NH3 + beta-Alanine | cytosol | 3.5.1.6 | ACID_RS30475 and ACID_RS20680 | -
rxn01028_c0: 5,6-Dihydrothymine:NADP+ oxidoreductase | NADP + Dihydrothymine <-> NADPH + H+ + Thymine | cytosol | 1.3.1.2 | ACID_RS39155 | -
rxn02190_c0: 5,6-Dihydrothymine amidohydrolase | H2O + Dihydrothymine -> H+ + 3-Ureidoisobutyrate | cytosol | 3.5.2.2 | ACID_RS39150 | -
rxn03188_c0: 3-Ureidoisobutyrate amidohydrolase | H2O + 2 H+ + 3-Ureidoisobutyrate -> CO2 + NH3 + 3-Aminoisobutanoate | cytosol | 3.5.1.6 | ACID_RS30475 and ACID_RS20680 | -
rxn05289_c0: NADPH:oxidized-thioredoxin oxidoreductase | NADPH + H+ + trdox <-> NADP + trdrd | cytosol | 1.6.4.5, 1.8.1.9 | ACID_RS02220 and ACID_RS03010 and ACID_RS24270 and ACID_RS05225 | -
rxn00117_c0: ATP:UDP phosphotransferase | ATP + UDP <-> ADP + UTP | cytosol | 2.7.4.6 | ACID_RS17265 | -
rxn00412_c0: UTP:L-glutamine amido-ligase (ADP-forming) | H2O + ATP + L-Glutamine + UTP -> ADP + Phosphate + L-Glutamate + CTP + 2 H+ | cytosol | 6.3.4.2 | ACID_RS06015 and ACID_RS31730 | -

Genes: ACID_RS00265, ACID_RS32335, ACID_RS17265, ACID_RS30475, ACID_RS20680, ACID_RS06575, ACID_RS13450, ACID_RS24105, ACID_RS13280, ACID_RS25455, ACID_RS37220, ACID_RS31390, ACID_RS28080, ACID_RS16275, ACID_RS16355, ACID_RS25460, ACID_RS32160, ACID_RS20880, ACID_RS37115, ACID_RS33150, ACID_RS28070, ACID_RS06015, ACID_RS31730, ACID_RS28075, ACID_RS12235, ACID_RS12230, ACID_RS26640, ACID_RS26655, ACID_RS39150, ACID_RS39155, ACID_RS26650, ACID_RS02110, ACID_RS37440, ACID_RS20615, ACID_RS02220, ACID_RS03010, ACID_RS24270, ACID_RS05225